One subsystem of EMBL GEMs Glaciecola punicea ACAM 611, a genome-scale metabolic model of Glaciecola punicea ACAM 611: 3 reactions and 2 genes.
The model file names no subsystems; reactions are grouped by the subsystem or pathway that their identifiers have in BiGG, VMH, KEGG or MetaCyc, so a group may be only a fragment of its pathway.

reaction | equation | compartment | EC | gene rule | PMID
Glycine C acetyltransferase  irreversible | L-2-Amino-3-oxobutanoate + CoA -> Acetyl-CoA + Glycine | cytosol | 2.3.1.37 | WP_006005974.1 | -
L-allo-Threonine Aldolase | L-Allo-threonine -> Acetaldehyde + Glycine | cytosol | 4.1.2.5 | WP_006002504.1 | -
Threonine aldolase | L-Threonine -> Acetaldehyde + Glycine | cytosol | 4.1.2.5 | WP_006002504.1 | -

Subsystem: Glycine, serine, alanine, and threonine metabolism